L-threonine degradation via oxydo-reductase pathway in Chryseobacterium angstadtii

Class: Amino-acid degradation. Proteins placed by automatic annotation (unreviewed entries).

Sub-pathway: glycine from L-threonine
Step 2 of 2: glycine C-acetyltransferase (EC 2.3.1.29). Genes: kbl (ACM46_17010, A0A0J7I0Z3)
  glycine + acetyl-CoA = (2S)-2-amino-3-oxobutanoate + CoA [RHEA:20736]
